Gemmobacter-aquarius (paromita98/RECONSTRUCTION-OF-GENOME-SCALE-METABOLIC-MODEL): purine nucleobases degradation I (anaerobic)
Organism: Paragemmobacter aquarius
8 reactions and 5 genes.

- ATP + Acetate ⇌ ADP + Acetylphosphate in the cytosol. ATP:acetate phosphotransferase (EC 2.7.2.1), encoded by NZ_CP028918_1_2435660_2434566. KEGG R00315; MetaNetX MNXR95269.
- H2O + H+ + Guanine → NH3 + XAN in the cytosol. Guanine aminohydrolase (EC 3.5.4.3), encoded by NZ_CP028918_1_2501483_2502685. KEGG R01676; MetaNetX MNXR100464.
- H2O + NAD + HYXN ⇌ H+ + NADH + XAN in the cytosol. hypoxanthine:NAD+ oxidoreductase (EC 1.17.1.4, 1.1.1.204), encoded by NZ_CP028918_1_1836459_1834108. KEGG R01768; MetaNetX MNXR100747.
- 2 H+ + 5-Formiminotetrahydrofolate → NH3 + 5-10-Methenyltetrahydrofolate in the cytosol. 5-Formiminotetrahydrofolate ammonia-lyase (cyclizing) (EC 4.3.1.4), no gene assigned. KEGG R02302; MetaNetX MNXR99667.
- H2O + 5-10-Methenyltetrahydrofolate ⇌ H+ + 10-Formyltetrahydrofolate in the cytosol. 5,10-Methenyltetrahydrofolate 5-hydrolase(decyclizing) (EC 3.5.4.9), encoded by NZ_CP028918_1_683826_684647 or NZ_CP028918_1_684721_685593. KEGG R01655; MetaNetX MNXR101748.
- H2O + 10-Formyltetrahydrofolate → H+ + Formate + Tetrahydrofolate in the cytosol. 10-Formyltetrahydrofolate amidohydrolase (EC 3.5.1.10), no gene assigned. KEGG R00944; MetaNetX MNXR99669.
- Glycine + 5-Formiminotetrahydrofolate ⇌ Tetrahydrofolate + Formiminoglycine in the cytosol. 5-Formiminotetrahydrofolate:glycine N-formiminotransferase (EC 2.1.2.4), no gene assigned. KEGG R02729; MetaNetX MNXR107697.
- H2O + Aminoimidazole ⇌ H+ + NH3 + Imidazolone in the cytosol. 4-aminoimidazole aminohydrolase (EC 3.5.4.8), no gene assigned. MetaNetX MNXR116182.